Pathway: Selenocompound metabolism - Methanobacterium congolense
KEGG pathway mcub00450
Organism: Methanobacterium congolense (Prokaryotes > Archaea > Methanobacteriota > Methanobacterium)
Genes are placed on KEGG's reference pathway by orthology. The organism may not use every step.
Class: Metabolism > Metabolism of other amino acids

Reactions
L-Selenocysteine => L-Alanine + Hydrogen selenide. L-Selenocysteine + Reduced acceptor <=> Hydrogen selenide + L-Alanine + Acceptor (R03599, EC 4.4.1.16). Catalysed by cysteine desulfurase / selenocysteine lyase: csd (MCBB_2234).
L-Seryl-tRNA(Sec) + Selenophosphoric acid => L-Selenocysteinyl-tRNA(Sec). L-Seryl-tRNA(Sec) + Selenophosphoric acid <=> L-Selenocysteinyl-tRNA(Sec) + Orthophosphate (R08219, EC 2.9.1.1). Catalysed by L-seryl-tRNA(Ser) seleniumtransferase: MCBB_1387.
Selenohomocysteine => L-Selenomethionine. Selenohomocysteine + 5-Methyltetrahydropteroyltri-L-glutamate <=> L-Selenomethionine + Tetrahydropteroyltri-L-glutamate (R09365, EC 2.1.1.14). Catalysed by 5-methyltetrahydropteroyltriglutamate--homocysteine methyltransferase: metE (MCBB_0460).
L-Selenomethionine => Selenomethionyl-tRNA(Met). ATP + L-Selenomethionine + tRNA(Met) <=> AMP + Diphosphate + Selenomethionyl-tRNA(Met) (R04773, EC 6.1.1.10). Catalysed by methionyl-tRNA synthetase: metG (MCBB_0973).
Selenite => Hydrogen selenide. Hydrogen selenide + 3 NADP+ + 3 H2O <=> Selenite + 3 NADPH + 5 H+ (R03596, EC 1.8.1.9). Catalysed by thioredoxin reductase (NADPH): trxB (MCBB_0200).
Methylselenic acid => Methaneselenol. 2 NADPH + 2 H+ + Methylselenic acid <=> 2 NADP+ + 2 H2O + Methaneselenol (R09372, EC 1.8.1.9). Catalysed by thioredoxin reductase (NADPH): trxB.
